Organism: Hyphomicrobium album. Proteins placed by automatic annotation (unreviewed entries).

Sub-pathway: 3-deoxy-D-manno-octulosonate from D-ribulose 5-phosphate
Step 2 of 3: 3-deoxy-8-phosphooctulonate synthase (EC 2.5.1.55). Genes: kdsA (GIW81_03310, A0A6I3KI19)
  D-arabinose 5-phosphate + phosphoenolpyruvate + H2O = 3-deoxy-alpha-D-manno-2-octulosonate-8-phosphate + phosphate [RHEA:14053]

Pathway: 3-deoxy-D-manno-octulosonate biosynthesis (carbohydrate biosynthesis) in Hyphomicrobium album.
